Rat-GEM: Transport reactions (part 9 of 23)
Organism: Rattus norvegicus
4013 reactions and 532 genes.

1132. transport of prostaglandin E1 (cytosol to extracellular) (MAR06192)
   HCO3- [cytosol] + prostaglandin E1 [extracellular] + S-glutathionyl-ethacrynic acid [cytosol] <-> HCO3- [extracellular] + prostaglandin E1 [cytosol] + S-glutathionyl-ethacrynic acid [extracellular]
   Genes: Slco1b2
   Evidence: PMID 14579113, 11076396

1133. transport of prostaglandin E3 (cytosol to extracellular) (MAR06194)
   HCO3- [cytosol] + prostaglandin E3 [extracellular] + S-glutathionyl-2-4-dinitrobenzene [cytosol] <-> HCO3- [extracellular] + prostaglandin E3 [cytosol] + S-glutathionyl-2-4-dinitrobenzene [extracellular]
   Genes: Slco1b2
   Evidence: PMID 14579113, 11076396

1134. transport of prostaglandin E3 (cytosol to extracellular) (MAR06195)
   HCO3- [cytosol] + prostaglandin E3 [extracellular] + S-glutathionyl-ethacrynic acid [cytosol] <-> HCO3- [extracellular] + prostaglandin E3 [cytosol] + S-glutathionyl-ethacrynic acid [extracellular]
   Genes: Slco1b2
   Evidence: PMID 14579113, 11076396

1135. transport of prostaglandin F1alpha (cytosol to extracellular) (MAR06197)
   HCO3- [cytosol] + prostaglandin F1alpha [extracellular] + S-glutathionyl-2-4-dinitrobenzene [cytosol] <-> HCO3- [extracellular] + prostaglandin F1alpha [cytosol] + S-glutathionyl-2-4-dinitrobenzene [extracellular]
   Genes: Slco1b2
   Evidence: PMID 14579113, 11076396

1136. transport of prostaglandin F1alpha (cytosol to extracellular) (MAR06198)
   HCO3- [cytosol] + prostaglandin F1alpha [extracellular] + S-glutathionyl-ethacrynic acid [cytosol] <-> HCO3- [extracellular] + prostaglandin F1alpha [cytosol] + S-glutathionyl-ethacrynic acid [extracellular]
   Genes: Slco1b2
   Evidence: PMID 14579113, 11076396

1137. transport of prostaglandin F2alpha (cytosol to extracellular) (MAR06200)
   HCO3- [cytosol] + prostaglandin F2alpha [extracellular] + S-glutathionyl-2-4-dinitrobenzene [cytosol] <-> HCO3- [extracellular] + prostaglandin F2alpha [cytosol] + S-glutathionyl-2-4-dinitrobenzene [extracellular]
   Genes: Slco1b2
   Evidence: PMID 14579113, 11076396

1138. transport of prostaglandin F2alpha (cytosol to extracellular) (MAR06201)
   HCO3- [cytosol] + prostaglandin F2alpha [extracellular] + S-glutathionyl-ethacrynic acid [cytosol] <-> HCO3- [extracellular] + prostaglandin F2alpha [cytosol] + S-glutathionyl-ethacrynic acid [extracellular]
   Genes: Slco1b2
   Evidence: PMID 14579113, 11076396

1139. transport of prostaglandin F2beta (cytosol to extracellular) (MAR06203)
   HCO3- [cytosol] + prostaglandin F2beta [extracellular] + S-glutathionyl-2-4-dinitrobenzene [cytosol] <-> HCO3- [extracellular] + prostaglandin F2beta [cytosol] + S-glutathionyl-2-4-dinitrobenzene [extracellular]
   Genes: Slco1b2
   Evidence: PMID 14579113, 11076396

1140. transport of prostaglandin F2beta (cytosol to extracellular) (MAR06204)
   HCO3- [cytosol] + prostaglandin F2beta [extracellular] + S-glutathionyl-ethacrynic acid [cytosol] <-> HCO3- [extracellular] + prostaglandin F2beta [cytosol] + S-glutathionyl-ethacrynic acid [extracellular]
   Genes: Slco1b2
   Evidence: PMID 14579113, 11076396

1141. transport of prostaglandin G2 (cytosol to extracellular) (MAR06206)
   HCO3- [cytosol] + prostaglandin G2 [extracellular] + S-glutathionyl-2-4-dinitrobenzene [cytosol] <-> HCO3- [extracellular] + prostaglandin G2 [cytosol] + S-glutathionyl-2-4-dinitrobenzene [extracellular]
   Genes: Slco1b2
   Evidence: PMID 14579113, 11076396

1142. transport of prostaglandin G2 (cytosol to extracellular) (MAR06207)
   HCO3- [cytosol] + prostaglandin G2 [extracellular] + S-glutathionyl-ethacrynic acid [cytosol] <-> HCO3- [extracellular] + prostaglandin G2 [cytosol] + S-glutathionyl-ethacrynic acid [extracellular]
   Genes: Slco1b2
   Evidence: PMID 14579113, 11076396

1143. transport of prostaglandin H2 (cytosol to extracellular) (MAR06209)
   HCO3- [cytosol] + prostaglandin H2 [extracellular] + S-glutathionyl-2-4-dinitrobenzene [cytosol] <-> HCO3- [extracellular] + prostaglandin H2 [cytosol] + S-glutathionyl-2-4-dinitrobenzene [extracellular]
   Genes: Slco1b2
   Evidence: PMID 14579113, 11076396

1144. transport of prostaglandin H2 (cytosol to extracellular) (MAR06210)
   HCO3- [cytosol] + prostaglandin H2 [extracellular] + S-glutathionyl-ethacrynic acid [cytosol] <-> HCO3- [extracellular] + prostaglandin H2 [cytosol] + S-glutathionyl-ethacrynic acid [extracellular]
   Genes: Slco1b2
   Evidence: PMID 14579113, 11076396

1145. transport of prostaglandin I2 (cytosol to extracellular) (MAR06212)
   HCO3- [cytosol] + prostaglandin I2 [extracellular] + S-glutathionyl-2-4-dinitrobenzene [cytosol] <-> HCO3- [extracellular] + prostaglandin I2 [cytosol] + S-glutathionyl-2-4-dinitrobenzene [extracellular]
   Genes: Slco1b2
   Evidence: PMID 14579113, 11076396

1146. transport of prostaglandin I2 (cytosol to extracellular) (MAR06213)
   HCO3- [cytosol] + prostaglandin I2 [extracellular] + S-glutathionyl-ethacrynic acid [cytosol] <-> HCO3- [extracellular] + prostaglandin I2 [cytosol] + S-glutathionyl-ethacrynic acid [extracellular]
   Genes: Slco1b2
   Evidence: PMID 14579113, 11076396

1147. Transport of Phosphoenolpyruvate (MAR09112), EC 1.5.1.2
   HCO3- [extracellular] + PEP [cytosol] <-> HCO3- [cytosol] + PEP [extracellular]

1148. transport of taurocholate (cytosol to extracellular) (MAR01878)
   HCO3- [cytosol] + taurocholate [extracellular] -> HCO3- [extracellular] + taurocholate [cytosol]
   Genes: Slco1a4 or Slco1a5 or Slco4a1 or Slco1b2

1149. Folate Transport by OATP (MAR09885)
   folate [extracellular] + HCO3- [cytosol] <-> folate [cytosol] + HCO3- [extracellular]
   Genes: Slco1a4 or Slco1a5 or Slco1b2

1150. Folate Transport via Anion Antiport (MAR01047), EC 3.1.3.11
   folate [extracellular] + H2O [cytosol] <-> folate [cytosol] + H2O [extracellular]
   Genes: Slc19a1
   Evidence: PMID 11375437, 14770311

1151. transport of folate (cytosol to mitochondria) (MAR05006)
   folate [cytosol] -> folate [mitochondria]
   Evidence: PMID 14739191, 14977409, 14998787, 16109384, 16171773, 16750224

1152. transport of folate and hydroxide (cytosol to extracellular) (MAR07684)
   folate [cytosol] + hydroxide [extracellular] <-> folate [extracellular] + hydroxide [cytosol]
   Genes: Slc19a1
   Evidence: PMID 9602167

1153. transport of folate (cytosol to extracellular) (MAR05007)
   folate [extracellular] -> folate [cytosol]
   Genes: Folr1 or Folr2
   Evidence: PMID 14739191, 14977409, 14998787, 16109384, 16171773, 16750224

1154. Folate Transport by ABCa11 (MAR09882)
   ATP [cytosol] + folate [cytosol] + H2O [cytosol] -> ADP [cytosol] + folate [extracellular] + H+ [cytosol] + Pi [cytosol]
   Genes: Abcc2 or Abcc1 or Abcc5 or Abcg2 or Abcc4

1155. Transport of Folate (MAR06893)
   folate [extracellular] + H+ [extracellular] -> folate [cytosol] + H+ [cytosol]
   Genes: Slc46a1
   Evidence: PMID 19762432
   Note: https://doi.org/10.1258/000456306775141713 chapter 17, page 353

1156. Folate Transport by Oats (MAR09884)
   folate [extracellular] + sulfate [cytosol] <-> folate [cytosol] + sulfate [extracellular]
   Genes: Slc22a7 or Slc22a8

1157. transport of sulfate (cytosol to extracellular) (MAR01914)
   HCO3- [cytosol] + sulfate [extracellular] -> HCO3- [extracellular] + sulfate [cytosol]
   Genes: Slc26a8 or Slc26a1 or Slc26a2 or Slc26a9 or Slc26a11
   Evidence: PMID 12759755

1158. Transport of Deoxycholate, Antiport with Bicarbonate (MAR10015)
   3alpha,12alpha-dihydroxy-5beta-cholanate [cytosol] + HCO3- [extracellular] <-> 3alpha,12alpha-dihydroxy-5beta-cholanate [extracellular] + HCO3- [cytosol]
   Evidence: PMID 9334206

1159. Free Diffusion (MAR02225)
   HCO3- [cytosol] <-> HCO3- [mitochondria]
   Evidence: PMID 911815

1160. transport of sulfate (cytosol to extracellular) (MAR04946)
   2 HCO3- [cytosol] + sulfate [extracellular] -> 2 HCO3- [extracellular] + sulfate [cytosol]
   Genes: Slc26a8 or Slc26a1 or Slc26a7 or Slc26a2 or Slc26a9 or Slc26a11
   Evidence: PMID 12759755

1161. Transport of Taurodeoxycholate, Antiport with Bicarbonate (MAR10021)
   HCO3- [extracellular] + taurodeoxycholate [cytosol] <-> HCO3- [cytosol] + taurodeoxycholate [extracellular]
   Evidence: PMID 9334206

1162. transport of HCO3- and Na+ (cytosol to extracellular) (MAR05432)
   HCO3- [cytosol] + Na+ [cytosol] -> HCO3- [extracellular] + Na+ [extracellular]
   Genes: Slc4a7

1163. transport of 5beta-cholestane-3alpha,7alpha,12alpha,2... (cytosol to extracellular) (MAR10156)
   5beta-cholestane-3alpha,7alpha,12alpha,24s,25-pentol [cytosol] + HCO3- [extracellular] <-> 5beta-cholestane-3alpha,7alpha,12alpha,24s,25-pentol [extracellular] + HCO3- [cytosol]
   Evidence: PMID 9334206

1164. transport of HCO3- and Na+ (cytosol to extracellular) (MAR05448)
   HCO3- [cytosol] + 2 Na+ [cytosol] -> HCO3- [extracellular] + 2 Na+ [extracellular]
   Genes: Slc4a4 or Slc4a5
   Evidence: PMID 14722772

1165. Malonate Transport, Antiport with Bicarbonate (MAR10362)
   HCO3- [extracellular] + malonate [cytosol] <-> HCO3- [cytosol] + malonate [extracellular]
   Evidence: PMID 3627105

1166. transport of thyroxine (cytosol to extracellular) (MAR06096)
   HCO3- [cytosol] + thyroxine [extracellular] -> HCO3- [extracellular] + thyroxine [cytosol]
   Genes: Slco1a4 or Slco1a5 or Slco4a1 or Slco1b2 or Slco1c1

1167. 12-Dehydrocholic acid transport via bicarbonate countertransport (MAR12143)
   12-dehydrocholic acid [extracellular] + HCO3- [cytosol] <-> 12-dehydrocholic acid [cytosol] + HCO3- [extracellular]
   Genes: Slco1b2 or Slc51a or Slc51b
   Evidence: PMID 25210150, 26579438

1168. 12-Dehydrocholic acid ABC bile acid transporter (MAR12142)
   12-dehydrocholic acid [cytosol] + ATP [cytosol] + H2O [cytosol] -> 12-dehydrocholic acid [extracellular] + ADP [cytosol] + H+ [cytosol] + Pi [cytosol]
   Genes: Abcc2 or Abcb11 or Abcc3 or Abcc4
   Evidence: PMID 25210150, 26579438, 23506869

1169. 12-Dehydrocholic acid transport via sodium cotransport (MAR12144)
   12-dehydrocholic acid [extracellular] + 2 Na+ [extracellular] -> 12-dehydrocholic acid [cytosol] + 2 Na+ [cytosol]
   Genes: Slc10a1 or Slc10a2
   Evidence: PMID 25210150, 26579438

1170. 3-Dehydrochenodeoxycholic acid transport via bicarbonate countertransport (MAR12148)
   HCO3- [cytosol] + 3-dehydrochenodeoxycholic acid [extracellular] <-> HCO3- [extracellular] + 3-dehydrochenodeoxycholic acid [cytosol]
   Genes: Slco1b2 or Slc51a or Slc51b
   Evidence: PMID 25210150, 26579438

1171. 3-Dehydrocholic acid transport via bicarbonate countertransport (MAR12151)
   HCO3- [cytosol] + 3-dehydrocholic acid [extracellular] <-> HCO3- [extracellular] + 3-dehydrocholic acid [cytosol]
   Genes: Slco1b2 or Slc51a or Slc51b
   Evidence: PMID 25210150, 26579438

1172. 3-dehydro-deoxycholic acid transport via bicarbonate countertransport (MAR12155)
   HCO3- [cytosol] + 3-dehydro-Deoxycholate [extracellular] <-> HCO3- [extracellular] + 3-dehydro-Deoxycholate [cytosol]
   Genes: Slco1b2 or Slc51a or Slc51b
   Evidence: PMID 25210150, 26579438

1173. 3-dehydro-lithocholic acid transport via bicarbonate countertransport (MAR12159)
   HCO3- [cytosol] + 3-dehydro-Lithocholate [extracellular] <-> HCO3- [extracellular] + 3-dehydro-Lithocholate [cytosol]
   Genes: Slco1b2 or Slc51a or Slc51b
   Evidence: PMID 25210150, 26579438

1174. 7-Dehydrochenodeoxycholic acid transport via bicarbonate countertransport (MAR12162)
   HCO3- [cytosol] + 7-dehydrochenodeoxycholic acid [extracellular] <-> HCO3- [extracellular] + 7-dehydrochenodeoxycholic acid [cytosol]
   Genes: Slco1b2 or Slc51a or Slc51b
   Evidence: PMID 25210150, 26579438

1175. 7-Dehydrocholic acid transport via bicarbonate countertransport (MAR12165)
   HCO3- [cytosol] + 7-dehydrocholic acid [extracellular] <-> HCO3- [extracellular] + 7-dehydrocholic acid [cytosol]
   Genes: Slco1b2 or Slc51a or Slc51b
   Evidence: PMID 25210150, 26579438

1176. Cholic acid 3-sulfate transport via bicarbonate countertransport (MAR12172)
   HCO3- [cytosol] + Cholic acid 3-sulfate [extracellular] <-> HCO3- [extracellular] + Cholic acid 3-sulfate [cytosol]
   Genes: Slco1b2
   Evidence: PMID 19131563

1177. Chenodeoxycholic acid 3-sulfate transport via bicarbonate countertransport (MAR12182)
   HCO3- [cytosol] + sulfochenodeoxycholate [extracellular] <-> HCO3- [extracellular] + sulfochenodeoxycholate [cytosol]
   Genes: Slco1b2
   Evidence: PMID 19131563

1178. Coprostanol transport via bicarbonate countertransport (MAR12185)
   HCO3- [cytosol] + Coprostanol [extracellular] <-> HCO3- [extracellular] + Coprostanol [cytosol]
   Genes: Slco1b2
   Evidence: PMID 25210150, 26579438

1179. Deoxycholic acid 3-sulfate transport via bicarbonate countertransport (MAR12196)
   HCO3- [cytosol] + Deoxycholic acid 3-sulfate [extracellular] <-> HCO3- [extracellular] + Deoxycholic acid 3-sulfate [cytosol]
   Genes: Slco1b2
   Evidence: PMID 19131563

1180. Glycocholic acid 3-sulfate transport via bicarbonate countertransport (MAR12235)
   HCO3- [cytosol] + Glycocholic acid 3-sulfate [extracellular] <-> HCO3- [extracellular] + Glycocholic acid 3-sulfate [cytosol]
   Genes: Slco1b2
   Evidence: PMID 19131563

1181. Glycochenodeoxycholic acid 3-sulfate via bicarbonate countertransport (MAR12238)
   HCO3- [cytosol] + Glycochenodeoxycholic acid 3-sulfate [extracellular] <-> HCO3- [extracellular] + Glycochenodeoxycholic acid 3-sulfate [cytosol]
   Genes: Slco1b2
   Evidence: PMID 19131563

1182. Glycodeoxycholic acid 3-sulfate via bicarbonate countertransport (MAR12241)
   HCO3- [cytosol] + Glycodeoxycholic acid 3-sulfate [extracellular] <-> HCO3- [extracellular] + Glycodeoxycholic acid 3-sulfate [cytosol]
   Genes: Slco1b2
   Evidence: PMID 19131563

1183. Glycoursodeoxycholic acid 3-sulfate via bicarbonate countertransport (MAR12244)
   HCO3- [cytosol] + Glycoursodeoxycholic acid 3-sulfate [extracellular] <-> HCO3- [extracellular] + Glycoursodeoxycholic acid 3-sulfate [cytosol]
   Genes: Slco1b2
   Evidence: PMID 19131563

1184. hyocholic acid transport via bicarbonate countertransport (MAR12263)
   HCO3- [cytosol] + hyocholic acid [extracellular] <-> HCO3- [extracellular] + hyocholic acid [cytosol]
   Genes: Slco1b2 or Slc51a or Slc51b
   Evidence: PMID 25210150, 26579438

1185. Isochenodeoxycholic acid transport via bicarbonate countertransport (MAR12267)
   HCO3- [cytosol] + isochenodeoxycholic acid [extracellular] <-> HCO3- [extracellular] + isochenodeoxycholic acid [cytosol]
   Genes: Slco1b2 or Slc51a or Slc51b
   Evidence: PMID 25210150, 26579438

1186. Isocholic acid transport via bicarbonate countertransport (MAR12270)
   HCO3- [cytosol] + isocholic acid [extracellular] <-> HCO3- [extracellular] + isocholic acid [cytosol]
   Genes: Slco1b2 or Slc51a or Slc51b
   Evidence: PMID 25210150, 26579438

1187. Lithocholic acid 3-sulfate transport via bicarbonate countertransport (MAR12281)
   HCO3- [cytosol] + Lithocholic acid 3-sulfate [extracellular] <-> HCO3- [extracellular] + Lithocholic acid 3-sulfate [cytosol]
   Genes: Slco1b2
   Evidence: PMID 19131563

1188. Taurocholic acid 3-sulfate transport via bicarbonate countertransport (MAR12285)
   HCO3- [cytosol] + Taurocholic acid 3-sulfate [extracellular] <-> HCO3- [extracellular] + Taurocholic acid 3-sulfate [cytosol]
   Genes: Slco1b2
   Evidence: PMID 19131563

1189. Taurochenodeoxycholic acid 3-sulfate transport via bicarbonate countertransport (MAR12288)
   HCO3- [cytosol] + Taurochenodeoxycholic acid 3-sulfate [extracellular] <-> HCO3- [extracellular] + Taurochenodeoxycholic acid 3-sulfate [cytosol]
   Genes: Slco1b2
   Evidence: PMID 19131563

1190. Taurodeoxycholic acid 3-sulfate transport via bicarbonate countertransport (MAR12292)
   HCO3- [cytosol] + Taurodeoxycholic acid 3-sulfate [extracellular] <-> HCO3- [extracellular] + Taurodeoxycholic acid 3-sulfate [cytosol]
   Genes: Slco1b2
   Evidence: PMID 19131563

1191. taurohyocholic acid transport via bicarbonate countertransport (MAR12295)
   HCO3- [cytosol] + taurohyocholic acid [extracellular] <-> HCO3- [extracellular] + taurohyocholic acid [cytosol]
   Genes: Slco1b2 or Slc51a or Slc51b
   Evidence: PMID 25210150, 26579438

1192. Tauroursodeoxycholic acid 3-sulfate transport via bicarbonate countertransport (MAR12298)
   HCO3- [cytosol] + Tauroursodeoxycholic acid 3-sulfate [extracellular] <-> HCO3- [extracellular] + Tauroursodeoxycholic acid 3-sulfate [cytosol]
   Genes: Slco1b2
   Evidence: PMID 19131563

1193. Ursocholic acid transport via bicarbonate countertransport (MAR12301)
   HCO3- [cytosol] + ursocholic acid [extracellular] <-> HCO3- [extracellular] + ursocholic acid [cytosol]
   Genes: Slco1b2 or Slc51a or Slc51b
   Evidence: PMID 25210150, 26579438

1194. Ursodeoxycholic acid 3-sulfate transport via bicarbonate countertransport (MAR12304)
   HCO3- [cytosol] + Ursodeoxycholic acid 3-sulfate [extracellular] <-> HCO3- [extracellular] + Ursodeoxycholic acid 3-sulfate [cytosol]
   Genes: Slco1b2
   Evidence: PMID 19131563

1195. Ursodeoxycholic acid transport via bicarbonate countertransport (MAR12306)
   HCO3- [cytosol] + ursodeoxycholate [extracellular] <-> HCO3- [extracellular] + ursodeoxycholate [cytosol]
   Genes: Slco1b2 or Slc51a or Slc51b
   Evidence: PMID 25210150, 26579438

1196. Transport of Bile Acid, Ursodeoxycholate, Active Transport (MAR10453)
   ATP [cytosol] + H2O [cytosol] + ursodeoxycholate [cytosol] -> ADP [cytosol] + H+ [cytosol] + Pi [cytosol] + ursodeoxycholate [extracellular]
   Genes: Abcc2 or Abcb11 or Abcc3 or Abcc4
   Evidence: PMID 19498215

1197. Ursodeoxycholic acid transport via sodium cotransport (MAR12307)
   2 Na+ [extracellular] + ursodeoxycholate [extracellular] -> 2 Na+ [cytosol] + ursodeoxycholate [cytosol]
   Genes: Slc10a1 or Slc10a2
   Evidence: PMID 25210150, 26579438

1198. Ursodeoxycholic acid 3-sulfate ABC bile acid transporter (MAR12303)
   ATP [cytosol] + H2O [cytosol] + Ursodeoxycholic acid 3-sulfate [cytosol] -> ADP [cytosol] + H+ [cytosol] + Pi [cytosol] + Ursodeoxycholic acid 3-sulfate [extracellular]
   Genes: Abcc2 or Abcc3 or Abcg2 or Abcc4
   Evidence: PMID 19131563, 25210150

1199. Ursocholic acid ABC bile acid transporter (MAR12300)
   ATP [cytosol] + H2O [cytosol] + ursocholic acid [cytosol] -> ADP [cytosol] + H+ [cytosol] + Pi [cytosol] + ursocholic acid [extracellular]
   Genes: Abcc2 or Abcb11 or Abcc3 or Abcc4
   Evidence: PMID 25210150, 26579438, 23506869

1200. Ursocholic acid transport via sodium cotransport (MAR12302)
   2 Na+ [extracellular] + ursocholic acid [extracellular] -> 2 Na+ [cytosol] + ursocholic acid [cytosol]
   Genes: Slc10a1 or Slc10a2
   Evidence: PMID 25210150, 26579438

1201. Tauroursodeoxycholic acid 3-sulfate ABC bile acid transporter (MAR12297)
   ATP [cytosol] + H2O [cytosol] + Tauroursodeoxycholic acid 3-sulfate [cytosol] -> ADP [cytosol] + H+ [cytosol] + Pi [cytosol] + Tauroursodeoxycholic acid 3-sulfate [extracellular]
   Genes: Abcc2 or Abcc3 or Abcg2 or Abcc4
   Evidence: PMID 19131563, 25210150

1202. transport of taurohyocholic acid (cytosol to extracellular) (MAR10101)
   ATP [cytosol] + H2O [cytosol] + taurohyocholic acid [cytosol] -> ADP [cytosol] + H+ [cytosol] + Pi [cytosol] + taurohyocholic acid [extracellular]
   Genes: Abcc2 or Abcb11 or Abcc3
   Evidence: PMID 17404808, 19498215

1203. taurohyocholic acid transport via sodium cotransport (MAR12296)
   2 Na+ [extracellular] + taurohyocholic acid [extracellular] -> 2 Na+ [cytosol] + taurohyocholic acid [cytosol]
   Genes: Slc10a1 or Slc10a2
   Evidence: PMID 25210150, 26579438

1204. Taurodeoxycholic acid 3-sulfate ABC bile acid transporter (MAR12291)
   ATP [cytosol] + H2O [cytosol] + Taurodeoxycholic acid 3-sulfate [cytosol] -> ADP [cytosol] + H+ [cytosol] + Pi [cytosol] + Taurodeoxycholic acid 3-sulfate [extracellular]
   Genes: Abcc2 or Abcc3 or Abcg2 or Abcc4
   Evidence: PMID 19131563, 25210150

1205. Taurochenodeoxycholic acid 3-sulfate ABC bile acid transporter (MAR12287)
   ATP [cytosol] + H2O [cytosol] + Taurochenodeoxycholic acid 3-sulfate [cytosol] -> ADP [cytosol] + H+ [cytosol] + Pi [cytosol] + Taurochenodeoxycholic acid 3-sulfate [extracellular]
   Genes: Abcc2 or Abcc3 or Abcg2 or Abcc4
   Evidence: PMID 19131563, 25210150

1206. Taurocholic acid 3-sulfate ABC bile acid transporter (MAR12284)
   ATP [cytosol] + H2O [cytosol] + Taurocholic acid 3-sulfate [cytosol] -> ADP [cytosol] + H+ [cytosol] + Pi [cytosol] + Taurocholic acid 3-sulfate [extracellular]
   Genes: Abcc2 or Abcc3 or Abcg2 or Abcc4
   Evidence: PMID 19131563, 25210150

1207. Lithocholic acid 3-sulfate ABC bile acid transporter (MAR12280)
   ATP [cytosol] + H2O [cytosol] + Lithocholic acid 3-sulfate [cytosol] -> ADP [cytosol] + H+ [cytosol] + Pi [cytosol] + Lithocholic acid 3-sulfate [extracellular]
   Genes: Abcc2 or Abcc3 or Abcg2 or Abcc4
   Evidence: PMID 19131563, 25210150

1208. Isocholic acid ABC bile acid transporter (MAR12269)
   ATP [cytosol] + H2O [cytosol] + isocholic acid [cytosol] -> ADP [cytosol] + H+ [cytosol] + Pi [cytosol] + isocholic acid [extracellular]
   Genes: Abcc2 or Abcb11 or Abcc3 or Abcc4
   Evidence: PMID 25210150, 26579438, 23506869

1209. Isocholic acid transport via sodium cotransport (MAR12271)
   2 Na+ [extracellular] + isocholic acid [extracellular] -> 2 Na+ [cytosol] + isocholic acid [cytosol]
   Genes: Slc10a1 or Slc10a2
   Evidence: PMID 25210150, 26579438

1210. Isochenodeoxycholic acid ABC bile acid transporter (MAR12266)
   ATP [cytosol] + H2O [cytosol] + isochenodeoxycholic acid [cytosol] -> ADP [cytosol] + H+ [cytosol] + Pi [cytosol] + isochenodeoxycholic acid [extracellular]
   Genes: Abcc2 or Abcb11 or Abcc3 or Abcc4
   Evidence: PMID 25210150, 26579438, 23506869

1211. Isochenodeoxycholic acid transport via sodium cotransport (MAR12268)
   2 Na+ [extracellular] + isochenodeoxycholic acid [extracellular] -> 2 Na+ [cytosol] + isochenodeoxycholic acid [cytosol]
   Genes: Slc10a1 or Slc10a2
   Evidence: PMID 25210150, 26579438

1212. transport of hyocholic acid (cytosol to extracellular) (MAR10103)
   ATP [cytosol] + H2O [cytosol] + hyocholic acid [cytosol] -> ADP [cytosol] + H+ [cytosol] + Pi [cytosol] + hyocholic acid [extracellular]
   Genes: Abcc2 or Abcb11 or Abcc3
   Evidence: PMID 17404808, 19498215

1213. transport of hyocholic acid (cytosol to extracellular) (MAR10119)
   2 Na+ [extracellular] + hyocholic acid [extracellular] -> 2 Na+ [cytosol] + hyocholic acid [cytosol]
   Genes: Slc10a1 or Slc10a2
   Evidence: PMID 17404808, 19498215

1214. Bile salt transport (hyocholic acid) (MAR12265)
   hyocholic acid [cytosol] <-> hyocholic acid [endoplasmic reticulum]
   Evidence: PMID 15975683

1215. Glycoursodeoxycholic acid 3-sulfate ABC bile acid transporter (MAR12243)
   ATP [cytosol] + H2O [cytosol] + Glycoursodeoxycholic acid 3-sulfate [cytosol] -> ADP [cytosol] + H+ [cytosol] + Pi [cytosol] + Glycoursodeoxycholic acid 3-sulfate [extracellular]
   Genes: Abcc2 or Abcc3 or Abcg2 or Abcc4
   Evidence: PMID 19131563, 25210150

1216. Glycodeoxycholic acid 3-sulfate ABC bile acid transporter (MAR12240)
   ATP [cytosol] + H2O [cytosol] + Glycodeoxycholic acid 3-sulfate [cytosol] -> ADP [cytosol] + H+ [cytosol] + Pi [cytosol] + Glycodeoxycholic acid 3-sulfate [extracellular]
   Genes: Abcc2 or Abcc3 or Abcg2 or Abcc4
   Evidence: PMID 19131563, 25210150

1217. Glycochenodeoxycholic acid 3-sulfate ABC bile acid transporter (MAR12237)
   ATP [cytosol] + H2O [cytosol] + Glycochenodeoxycholic acid 3-sulfate [cytosol] -> ADP [cytosol] + H+ [cytosol] + Pi [cytosol] + Glycochenodeoxycholic acid 3-sulfate [extracellular]
   Genes: Abcc2 or Abcc3 or Abcg2 or Abcc4
   Evidence: PMID 19131563, 25210150

1218. Glycocholic acid 3-sulfate ABC bile acid transporter (MAR12234)
   ATP [cytosol] + H2O [cytosol] + Glycocholic acid 3-sulfate [cytosol] -> ADP [cytosol] + H+ [cytosol] + Pi [cytosol] + Glycocholic acid 3-sulfate [extracellular]
   Genes: Abcc2 or Abcc3 or Abcg2 or Abcc4
   Evidence: PMID 19131563, 25210150

1219. Deoxycholic acid 3-sulfate ABC bile acid transporter (MAR12195)
   ATP [cytosol] + H2O [cytosol] + Deoxycholic acid 3-sulfate [cytosol] -> ADP [cytosol] + H+ [cytosol] + Pi [cytosol] + Deoxycholic acid 3-sulfate [extracellular]
   Genes: Abcc2 or Abcc3 or Abcg2 or Abcc4
   Evidence: PMID 19131563, 25210150

1220. Coprostanol ABC bile acid transporter (MAR12184)
   ATP [cytosol] + H2O [cytosol] + Coprostanol [cytosol] -> ADP [cytosol] + H+ [cytosol] + Pi [cytosol] + Coprostanol [extracellular]
   Genes: Abcc2 or Abcc3 or Abcc4
   Evidence: PMID 25210150, 26579438, 23506869

1221. Coprostanol transport via sodium cotransport (MAR12186)
   2 Na+ [extracellular] + Coprostanol [extracellular] -> 2 Na+ [cytosol] + Coprostanol [cytosol]
   Genes: Slc10a1 or Slc10a2
   Evidence: PMID 25210150, 26579438

1222. Transport of Bile Acid, Sulfochenodeoxycholate, Active Transport (MAR10454)
   ATP [cytosol] + H2O [cytosol] + sulfochenodeoxycholate [cytosol] -> ADP [cytosol] + H+ [cytosol] + Pi [cytosol] + sulfochenodeoxycholate [extracellular]
   Genes: Abcc2 or Abcc3 or Abcg2 or Abcc4
   Evidence: PMID 19498215

1223. transport of sulfochenodeoxycholate (cytosol to extracellular) (MAR05439)
   2 Na+ [extracellular] + sulfochenodeoxycholate [extracellular] -> 2 Na+ [cytosol] + sulfochenodeoxycholate [cytosol]
   Genes: Slc10a1 or Slc10a2
   Evidence: PMID 11076396, 11819755, 17404808, 6384004

1224. Cholic acid 3-sulfate ABC bile acid transporter (MAR12171)
   ATP [cytosol] + H2O [cytosol] + Cholic acid 3-sulfate [cytosol] -> ADP [cytosol] + H+ [cytosol] + Pi [cytosol] + Cholic acid 3-sulfate [extracellular]
   Genes: Abcc2 or Abcc3 or Abcg2 or Abcc4
   Evidence: PMID 19131563, 25210150

1225. 7-Dehydrocholic acid ABC bile acid transporter (MAR12164)
   ATP [cytosol] + H2O [cytosol] + 7-dehydrocholic acid [cytosol] -> ADP [cytosol] + H+ [cytosol] + Pi [cytosol] + 7-dehydrocholic acid [extracellular]
   Genes: Abcc2 or Abcb11 or Abcc3 or Abcc4
   Evidence: PMID 25210150, 26579438, 23506869

1226. 7-Dehydrocholic acid transport via sodium cotransport (MAR12166)
   2 Na+ [extracellular] + 7-dehydrocholic acid [extracellular] -> 2 Na+ [cytosol] + 7-dehydrocholic acid [cytosol]
   Genes: Slc10a1 or Slc10a2
   Evidence: PMID 25210150, 26579438

1227. 7-Dehydrochenodeoxycholic acid ABC bile acid transporter (MAR12161)
   ATP [cytosol] + H2O [cytosol] + 7-dehydrochenodeoxycholic acid [cytosol] -> ADP [cytosol] + H+ [cytosol] + Pi [cytosol] + 7-dehydrochenodeoxycholic acid [extracellular]
   Genes: Abcc2 or Abcb11 or Abcc3 or Abcc4
   Evidence: PMID 25210150, 26579438, 23506869

1228. 7-Dehydrochenodeoxycholic acid transport via sodium cotransport (MAR12163)
   2 Na+ [extracellular] + 7-dehydrochenodeoxycholic acid [extracellular] -> 2 Na+ [cytosol] + 7-dehydrochenodeoxycholic acid [cytosol]
   Genes: Slc10a1 or Slc10a2
   Evidence: PMID 25210150, 26579438

1229. 3-dehydro-lithocholic acid ABC bile acid transporter (MAR12157)
   ATP [cytosol] + H2O [cytosol] + 3-dehydro-Lithocholate [cytosol] -> ADP [cytosol] + H+ [cytosol] + Pi [cytosol] + 3-dehydro-Lithocholate [extracellular]
   Genes: Abcc2 or Abcb11 or Abcc3
   Evidence: PMID 25210150, 26579438

1230. 3-dehydro-lithocholic acid transport via sodium cotransport (MAR12160)
   2 Na+ [extracellular] + 3-dehydro-Lithocholate [extracellular] -> 2 Na+ [cytosol] + 3-dehydro-Lithocholate [cytosol]
   Genes: Slc10a1 or Slc10a2
   Evidence: PMID 25210150, 26579438

1231. 3-dehydro-deoxycholic acid ABC bile acid transporter (MAR12153)
   ATP [cytosol] + H2O [cytosol] + 3-dehydro-Deoxycholate [cytosol] -> ADP [cytosol] + H+ [cytosol] + Pi [cytosol] + 3-dehydro-Deoxycholate [extracellular]
   Genes: Abcc2 or Abcb11 or Abcc3
   Evidence: PMID 25210150, 26579438

1232. 3-dehydro-deoxycholic acid transport via sodium cotransport (MAR12156)
   2 Na+ [extracellular] + 3-dehydro-Deoxycholate [extracellular] -> 2 Na+ [cytosol] + 3-dehydro-Deoxycholate [cytosol]
   Genes: Slc10a1 or Slc10a2
   Evidence: PMID 25210150, 26579438

1233. 3-Dehydrocholic acid ABC bile acid transporter (MAR12150)
   ATP [cytosol] + H2O [cytosol] + 3-dehydrocholic acid [cytosol] -> ADP [cytosol] + H+ [cytosol] + Pi [cytosol] + 3-dehydrocholic acid [extracellular]
   Genes: Abcc2 or Abcb11 or Abcc3 or Abcc4
   Evidence: PMID 25210150, 26579438, 23506869

1234. 3-Dehydrocholic acid transport via sodium cotransport (MAR12152)
   2 Na+ [extracellular] + 3-dehydrocholic acid [extracellular] -> 2 Na+ [cytosol] + 3-dehydrocholic acid [cytosol]
   Genes: Slc10a1 or Slc10a2
   Evidence: PMID 25210150, 26579438

1235. 3-Dehydrochenodeoxycholic acid ABC bile acid transporter (MAR12147)
   ATP [cytosol] + H2O [cytosol] + 3-dehydrochenodeoxycholic acid [cytosol] -> ADP [cytosol] + H+ [cytosol] + Pi [cytosol] + 3-dehydrochenodeoxycholic acid [extracellular]
   Genes: Abcc2 or Abcb11 or Abcc3 or Abcc4
   Evidence: PMID 25210150, 26579438, 23506869

1236. 3-Dehydrochenodeoxycholic acid transport via sodium cotransport (MAR12149)
   2 Na+ [extracellular] + 3-dehydrochenodeoxycholic acid [extracellular] -> 2 Na+ [cytosol] + 3-dehydrochenodeoxycholic acid [cytosol]
   Genes: Slc10a1 or Slc10a2
   Evidence: PMID 25210150, 26579438

1237. transport of thyroxine (cytosol to extracellular) (MAR06055)
   thyroxine [cytosol] <-> thyroxine [extracellular]
   Genes: Slco4a1 or Slco1b2 or Slco1c1 or Slc16a2 or Slco3a1
   Evidence: PMID 12883891, 12856180, 11023036, 1554704, 18021224, 4553030, 793184, 8725559, 8781017, 12739169

1238. transport of triiodothyronine (cytosol to extracellular) (MAR06098)
   HCO3- [cytosol] + triiodothyronine [extracellular] -> HCO3- [extracellular] + triiodothyronine [cytosol]
   Genes: Slco1a4 or Slco1a5 or Slco4a1 or Slco1b2 or Slco1c1

1239. transport of triiodothyronine (cytosol to extracellular) (MAR06056)
   triiodothyronine [cytosol] <-> triiodothyronine [extracellular]
   Genes: Slc16a2
   Evidence: PMID 12883891, 12856180, 11023036, 1554704, 18021224, 4553030, 793184, 8725559, 8781017, 12739169

1240. transport of triiodothyronine (cytosol to endoplasmic reticulum) (MAR06797)
   triiodothyronine [cytosol] <-> triiodothyronine [endoplasmic reticulum]

1241. transport of prostaglandin E2 (cytosol to extracellular) (MAR06101)
   HCO3- [cytosol] + prostaglandin E2 [extracellular] -> HCO3- [extracellular] + prostaglandin E2 [cytosol]
   Genes: Slco1a4 or Slco1a5 or Slco4a1 or Slco2a1 or Slco3a1

1242. transport of prostaglandin E2 (cytosol to extracellular) (MAR08935)
   ATP [cytosol] + H2O [cytosol] + prostaglandin E2 [cytosol] -> ADP [cytosol] + H+ [cytosol] + Pi [cytosol] + prostaglandin E2 [extracellular]
   Genes: Abcc4

1243. transport of prostaglandin E2 (cytosol to extracellular) (MAR06246)
   prostaglandin E2 [extracellular] -> prostaglandin E2 [cytosol]
   Genes: Slc22a2 or Slc22a3 or Slco2a1 or Slc22a1 or Slco3a1
   Evidence: PMID 12883891, 12856180, 11023036, 1554704, 18021224, 4553030, 793184, 8725559, 8781017, 12739169

1244. Transport of Prostaglandin E2, Endoplasmatic Reticulum (MAR11366), EC 6.2.1.2
   prostaglandin E2 [endoplasmic reticulum] <-> prostaglandin E2 [cytosol]

1245. Transport of Prostaglandin E2, Mitochondrial (MAR11367)
   prostaglandin E2 [mitochondria] <-> prostaglandin E2 [cytosol]

1246. transport of estrone 3-sulfate (cytosol to extracellular) (MAR06129)
   estrone 3-sulfate [extracellular] + HCO3- [cytosol] -> estrone 3-sulfate [cytosol] + HCO3- [extracellular]
   Genes: Slco1a4 or Slco1a5 or Slco4a1 or Slco1b2 or Slco2b1 or Slco1c1 or Slco3a1

1247. transport of chloride (cytosol to extracellular) (MAR06532)
   2 chloride [extracellular] + HCO3- [cytosol] -> 2 chloride [cytosol] + HCO3- [extracellular]
   Genes: Slc4a8 or Slc4a10 or Slc26a6

1248. transport of chloride (cytosol to extracellular) (MAR06534)
   chloride [extracellular] + 2 HCO3- [cytosol] -> chloride [cytosol] + 2 HCO3- [extracellular]
   Genes: Slc26a8 or Slc26a7 or Slc26a2 or Slc26a9

1249. transport of estradiol-17beta 3-glucuronide (cytosol to extracellular) (MAR07651)
   estradiol-17beta 3-glucuronide [extracellular] + HCO3- [cytosol] -> estradiol-17beta 3-glucuronide [cytosol] + HCO3- [extracellular]
   Genes: Slco1a4 or Slco1a5 or Slco4a1 or Slco1b2 or Slco1c1

1250. transport of estradiol-17beta 3-glucuronide (cytosol to endoplasmic reticulum) (MAR07649)
   estradiol-17beta 3-glucuronide [cytosol] <-> estradiol-17beta 3-glucuronide [endoplasmic reticulum]
   Genes: Slco1a4 or Slco1a5 or Slco4a1 or Slco1b2 or Slco1c1

1251. transport of estradiol-17beta 3-glucuronide (cytosol to extracellular) (MAR07650)
   ATP [cytosol] + estradiol-17beta 3-glucuronide [cytosol] + H2O [cytosol] -> ADP [cytosol] + estradiol-17beta 3-glucuronide [extracellular] + H+ [cytosol] + Pi [cytosol]
   Genes: Abcc4

1252. 17Beta-Estradiol 3-Glucosiduronic Acid Transport by ABCa8 (MAR09879)
   ATP [cytosol] + estradiol-17beta 3-glucuronide [extracellular] + H2O [cytosol] -> ADP [cytosol] + estradiol-17beta 3-glucuronide [cytosol] + H+ [cytosol] + Pi [cytosol]
   Genes: Abca8

1253. transport of oxalate (cytosol to extracellular) (MAR07902)
   2 HCO3- [cytosol] + oxalate [extracellular] -> 2 HCO3- [extracellular] + oxalate [cytosol]
   Genes: Slc26a3 or Slc26a1 or Slc26a2

1254. Mitochondrial Carrier (Mc) Tcdb:2.A.29.7.2 (MAR02406)
   citrate [mitochondria] + oxalate [cytosol] <-> citrate [cytosol] + oxalate [mitochondria]
   Genes: Slc25a1
   Evidence: PMID 14598172, 16919238, 17173541, 18406340, 8132483

1255. Citrate Transport, Mitochondrial (MAR00125), EC 4.2.1.56
   citrate [cytosol] + malate [mitochondria] <-> citrate [mitochondria] + malate [cytosol]
   Genes: Slc25a1
   Evidence: PMID 14598172

1256. Mitochondrial Carrier (Mc) Tcdb:2.A.29.7.2 (MAR02220)
   citrate [cytosol] + succinate [mitochondria] <-> citrate [mitochondria] + succinate [cytosol]
   Genes: Slc25a1
   Evidence: PMID 14598172, 16919238, 17173541, 18406340, 8132483

1257. transport of citrate (cytosol to mitochondria) (MAR04957)
   citrate [mitochondria] -> citrate [cytosol]

1258. transport of citrate and PEP (cytosol to mitochondria) (MAR04971)
   citrate [mitochondria] + PEP [cytosol] <-> citrate [cytosol] + PEP [mitochondria]
   Genes: Slc25a1
   Evidence: PMID 14598172

1259. transport of citrate and isocitrate (cytosol to mitochondria) (MAR04972)
   citrate [cytosol] + isocitrate [mitochondria] <-> citrate [mitochondria] + isocitrate [cytosol]
   Genes: Slc25a1
   Evidence: PMID 14598172

1260. transport of citrate and malate (cytosol to mitochondria) (MAR04964)
   citrate [mitochondria] + H+ [mitochondria] + malate [cytosol] -> citrate [cytosol] + H+ [cytosol] + malate [mitochondria]
   Genes: Slc25a1
   Evidence: PMID 14598172, 18406340, 8132483, 16919238, 17173541

1261. transport of cis-aconitate and citrate (cytosol to mitochondria) (MAR06276)
   cis-aconitate [cytosol] + citrate [mitochondria] <-> cis-aconitate [mitochondria] + citrate [cytosol]
   Genes: Slc25a1
   Evidence: PMID 14598172

1262. Mitochondrial Carrier (Mc) Tcdb:2.A.29.7.2 (MAR02418)
   cis-aconitate [mitochondria] + succinate [cytosol] <-> cis-aconitate [cytosol] + succinate [mitochondria]
   Genes: Slc25a1
   Evidence: PMID 14598172, 16919238, 17173541, 18406340, 8132483

1263. Mitochondrial Carrier (Mc) Tcdb:2.A.29.7.2 (MAR02420)
   cis-aconitate [mitochondria] + malate [cytosol] <-> cis-aconitate [cytosol] + malate [mitochondria]
   Genes: Slc25a1
   Evidence: PMID 14598172, 16919238, 17173541, 18406340, 8132483

1264. Mitochondrial Carrier (Mc) Tcdb:2.A.29.7.2 (MAR02422)
   cis-aconitate [mitochondria] + oxalate [cytosol] <-> cis-aconitate [cytosol] + oxalate [mitochondria]
   Genes: Slc25a1
   Evidence: PMID 14598172, 16919238, 17173541, 18406340, 8132483

1265. transport of cis-aconitate and isocitrate (cytosol to mitochondria) (MAR06277)
   cis-aconitate [cytosol] + isocitrate [mitochondria] <-> cis-aconitate [mitochondria] + isocitrate [cytosol]
   Genes: Slc25a1
   Evidence: PMID 14598172

1266. transport of cis-aconitate and PEP (cytosol to mitochondria) (MAR06298)
   cis-aconitate [mitochondria] + PEP [cytosol] <-> cis-aconitate [cytosol] + PEP [mitochondria]
   Genes: Slc25a1
   Evidence: PMID 14598172

1267. transport of cis-aconitate and succinate (cytosol to mitochondria) (MAR06294)
   cis-aconitate [cytosol] + H+ [cytosol] + succinate [mitochondria] -> cis-aconitate [mitochondria] + H+ [mitochondria] + succinate [cytosol]
   Genes: Slc25a1
   Evidence: PMID 14598172

1268. Mitochondrial Carrier (Mc) Tcdb:2.A.29.7.2 (MAR02413)
   isocitrate [mitochondria] + succinate [cytosol] <-> isocitrate [cytosol] + succinate [mitochondria]
   Genes: Slc25a1
   Evidence: PMID 14598172, 16919238, 17173541, 18406340, 8132483

1269. Mitochondrial Carrier (Mc) Tcdb:2.A.29.7.2 (MAR02414)
   isocitrate [mitochondria] + oxalate [cytosol] <-> isocitrate [cytosol] + oxalate [mitochondria]
   Genes: Slc25a1
   Evidence: PMID 14598172, 16919238, 17173541, 18406340, 8132483

1270. transport of isocitrate and succinate (cytosol to mitochondria) (MAR06290)
   H+ [cytosol] + isocitrate [cytosol] + succinate [mitochondria] -> H+ [mitochondria] + isocitrate [mitochondria] + succinate [cytosol]
   Genes: Slc25a1
   Evidence: PMID 14598172

1271. transport of isocitrate and PEP (cytosol to mitochondria) (MAR06297)
   isocitrate [mitochondria] + PEP [cytosol] <-> isocitrate [cytosol] + PEP [mitochondria]
   Genes: Slc25a1
   Evidence: PMID 14598172

1272. transport of isocitrate and malate (cytosol to mitochondria) (MAR06291)
   H+ [cytosol] + isocitrate [cytosol] + malate [mitochondria] -> H+ [mitochondria] + isocitrate [mitochondria] + malate [cytosol]
   Genes: Slc25a1
   Evidence: PMID 14598172